Cellular respiration > oxidative phosphorylation > cytochrome c oxidase complex > accessory assembly components
Malus domestica, MapMan bin assignment (PLAZA 5.0)

Identifier: 2.4.5.2
Parent bin: Cellular respiration > oxidative phosphorylation > cytochrome c oxidase complex
Child terms with annotated genes: Cellular respiration > oxidative phosphorylation > cytochrome c oxidase complex > accessory assembly components > component COX11 (2); Cellular respiration > oxidative phosphorylation > cytochrome c oxidase complex > accessory assembly components > component COX14 (1); Cellular respiration > oxidative phosphorylation > cytochrome c oxidase complex > accessory assembly components > component COX15 (2); Cellular respiration > oxidative phosphorylation > cytochrome c oxidase complex > accessory assembly components > component COX16 (1); Cellular respiration > oxidative phosphorylation > cytochrome c oxidase complex > accessory assembly components > component COX17 (3); Cellular respiration > oxidative phosphorylation > cytochrome c oxidase complex > accessory assembly components > membrane insertase component COX18/Oxa1 (2); Cellular respiration > oxidative phosphorylation > cytochrome c oxidase complex > accessory assembly components > component COX19 (2); Cellular respiration > oxidative phosphorylation > cytochrome c oxidase complex > accessory assembly components > component SURF1 (2); Cellular respiration > oxidative phosphorylation > cytochrome c oxidase complex > accessory assembly components > metallochaperone component HCC/SCO1 (3)

Cellular respiration > oxidative phosphorylation > cytochrome c oxidase complex > accessory assembly components > component COX11 (2):
MD02G1272100, MD07G1041100

Cellular respiration > oxidative phosphorylation > cytochrome c oxidase complex > accessory assembly components > component COX14 (1):
MD14G1189000

Cellular respiration > oxidative phosphorylation > cytochrome c oxidase complex > accessory assembly components > component COX15 (2):
MD02G1271400, MD07G1040600

Cellular respiration > oxidative phosphorylation > cytochrome c oxidase complex > accessory assembly components > component COX16 (1):
- MD01G1107500

Cellular respiration > oxidative phosphorylation > cytochrome c oxidase complex > accessory assembly components > component COX17 (3):
MD03G1227400 MD03G1227600 MD11G1246900

Cellular respiration > oxidative phosphorylation > cytochrome c oxidase complex > accessory assembly components > membrane insertase component COX18/Oxa1 (2):
MD06G1106300, MD07G1148500

Cellular respiration > oxidative phosphorylation > cytochrome c oxidase complex > accessory assembly components > component COX19 (2):
MD17G1187600, MD09G1206900

Cellular respiration > oxidative phosphorylation > cytochrome c oxidase complex > accessory assembly components > component SURF1 (2):
- MD06G1228400
- MD14G1237600

Cellular respiration > oxidative phosphorylation > cytochrome c oxidase complex > accessory assembly components > metallochaperone component HCC/SCO1 (3):
MD12G1171700, MD01G1027600, MD00G1061600
